EMBL GEMs Buchnera aphidicola str APS Acyrthosiphon pisum: Reactions with no subsystem
Organism: Buchnera aphidicola str APS Acyrthosiphon pisum
7 reactions and 4 genes.

1. Flavodoxin reductase (NADPH), EC 1.19.1.1, 1.19.1.
   H+ + NADPH + Flavodoxin (oxidized) - obsolete → NADP+ + Flavodoxin (reduced) - obsolete  (cytosol)
   Genes: NP_240122.1 and NP_240384.1

2. Glutaredoxin reductase, EC 1.8.4.2
   Glutaredoxin (oxidized) + 2 Reduced glutathione → Glutaredoxin (reduced) + Oxidized glutathione  (cytosol)
   Genes: NP_240018.1

3. SCYSSL
   2 Reduced glutathione + S-Sulfo-L-cysteine ⇌ L-Cysteine + Oxidized glutathione + H+ + Sulfite  (cytosol)

4. Biomass reaction
   0.000215957 10-Formyltetrahydrofolate + 0.497466 L-Alanine + 0.000215957 S-Adenosyl-L-methionine + 0.286451 L-Arginine + 0.233442 L-Asparagine + 0.233442 L-Aspartate + 52.4155 ATP + 0.00504062 Calcium + 0.00504062 Chloride + 0.000557809 CoA + 9.68419e-05 Co2+ + 0.129292 CTP + 0.000686609 Cu2+ + 0.0886878 L-Cysteine + 0.0253397 DATP + 0.0261638 DCTP + 0.0261638 DGTP + 0.0253397 DTTP + 0.000215957 FAD + 0.00650293 Fe2+ + 0.00756142 Fe3+ + 0.254849 L-Glutamine + 0.254849 L-Glutamate + 0.59329 Glycine + 0.208303 GTP + 47.0666 H2O + 0.0917461 L-Histidine + 0.281354 L-Isoleucine + 0.189029 Potassium + 0.436303 L-Leucine + 0.332324 L-Lysine + 0.148832 L-Methionine + 0.00840103 Magnesium + 0.000215957 5,10-Methylenetetrahydrofolate + 0.000669178 Mn2+ + 9.68419e-05 Menaquinol 8 + 0.00177318 NAD+ + 0.000432883 NADP+ + 0.179414 L-Phenylalanine + 0.214074 L-Proline + 0.000215957 Pyridoxal 5'-phosphate + 0.000215957 Riboflavin + 0.208977 L-Serine + 0.004201 Sulfate + 0.000215957 5,6,7,8-Tetrahydrofolate + 0.000215957 Thiamine diphosphate + 0.245675 L-Threonine + 0.0550478 L-Tryptophan + 0.133541 L-Tyrosine + 0.0968419 Undecaprenyl-diphospho-N-acetylmuramoyl-(N-acetylglucosamine)-L-ala-D-glu-meso-2,6-diaminopimeloyl-D-ala-D-ala + 0.139553 UTP + 0.409798 L-Valine + 0.000330231 Zinc → 52.2462 ADP + 52.2462 H+ + 52.242 Phosphate + 0.749462 Diphosphate  (cytosol)

5. Acetohydroxy acid isomeroreductase, EC 1.1.1.86
   (S)-2-Acetolactate + H+ + NADPH → (R)-2,3-Dihydroxy-3-methylbutanoate + NADP+  (cytosol)
   Genes: NP_240398.1

6. Pyruvate synthase
   CoA + Pyruvate + Ferredoxin (oxidized form 4:2) ⇌ Acetyl-CoA + CO2 + H+ + Ferredoxin (reduced form 4:2)  (cytosol)

7. Phosphonate hydrogenase (periplasm)
   H2O + Phosphonate → H2 + Phosphate  (periplasm)